# Protein biosynthesis > organelle machinery > mitochondrial ribosome > small ribosomal subunit proteome > component mtRPS5

Organism: Vanilla planifolia
Source: MapMan bin assignment (PLAZA 5.0)

Genes assigned to this bin (1):
- HPP92_005346

Identifier: 17.7.1.2.4
Parent bin: Protein biosynthesis > organelle machinery > mitochondrial ribosome > small ribosomal subunit proteome
